AGORA2 Exiguobacterium undae ERR2221363: Fatty acid synthesis (part 2 of 2)
Organism: Exiguobacterium undae ERR2221363
118 reactions and 19 genes.

reaction | equation | compartment | EC | gene rule | PMID
3OAR140: 3-oxoacyl-[acyl-carrier-protein] reductase (n-C14:0) | 3-Oxotetradecanoyl-[acyl-carrier protein] + proton + Nicotinamide adenine dinucleotide phosphate - reduced <-> (R)-3-Hydroxytetradecanoyl-[acyl-carrier protein] + Nicotinamide adenine dinucleotide phosphate | cytosol | 1.1.1.100 | ERR2221363.contigs.RAST.CDS.2815 or ERR2221363.contigs.RAST.CDS.938 or ERR2221363.contigs.RAST.CDS.2053 or ERR2221363.contigs.RAST.CDS.973 or ERR2221363.contigs.RAST.CDS.1212 or ERR2221363.contigs.RAST.CDS.2646 or ERR2221363.contigs.RAST.CDS.2054 or ERR2221363.contigs.RAST.CDS.2957 or ERR2221363.contigs.RAST.CDS.579 or ERR2221363.contigs.RAST.CDS.1362 | -
EAR12M13x: 12-methyl-trans-tridec-2-enoyl-ACPNAD+ oxidoreductase (A-specific) | 12-methyl-trans-tridec-2-enoyl-ACP + proton + Nicotinamide adenine dinucleotide - reduced -> 12-methyl-tridecanoyl-ACP + Nicotinamide adenine dinucleotide | cytosol | 1.3.1.9 | ERR2221363.contigs.RAST.CDS.2826 | -
3OAS12M13: 12-methyl-tridecanoyl-ACPmalonyl-[acyl-carrier-protein] C-acyltransferase (decarboxylating) | 12-methyl-tridecanoyl-ACP + proton + Malonyl-[acyl-carrier protein] -> 14-methyl-3-oxo-pentadecanoyl-ACP + acyl carrier protein + Carbon dioxide | cytosol | 2.3.1.41 | ERR2221363.contigs.RAST.CDS.2802 and ERR2221363.contigs.RAST.CDS.2801 | -
3OAR14M15: 14-methyl-3-oxo-pentadecanoyl-ACPNADP+ oxidoreductase | 14-methyl-3-oxo-pentadecanoyl-ACP + proton + Nicotinamide adenine dinucleotide phosphate - reduced <-> 14-methyl-3-hydroxy-pentadecanoyl-ACP + Nicotinamide adenine dinucleotide phosphate | cytosol | 1.1.1.100 | ERR2221363.contigs.RAST.CDS.2054 or ERR2221363.contigs.RAST.CDS.2957 or ERR2221363.contigs.RAST.CDS.1362 or ERR2221363.contigs.RAST.CDS.579 or ERR2221363.contigs.RAST.CDS.973 or ERR2221363.contigs.RAST.CDS.1212 or ERR2221363.contigs.RAST.CDS.2646 or ERR2221363.contigs.RAST.CDS.2053 or ERR2221363.contigs.RAST.CDS.2815 or ERR2221363.contigs.RAST.CDS.938 | -
EAR140x: enoyl-[acyl-carrier-protein] reductase (NADH) (n-C14:0) | proton + Nicotinamide adenine dinucleotide - reduced + trans-Tetradec-2-enoyl-[acyl-carrier protein] -> Myristoyl-ACP (n-C14:0ACP) + Nicotinamide adenine dinucleotide | cytosol | 1.3.1.9 | ERR2221363.contigs.RAST.CDS.2826 | -
3OAS160: 3-oxoacyl-[acyl-carrier-protein] synthase (n-C16:0) | proton + Malonyl-[acyl-carrier protein] + Myristoyl-ACP (n-C14:0ACP) -> 3-Oxohexadecanoyl-[acyl-carrier protein] + acyl carrier protein + Carbon dioxide | cytosol | 2.3.1.41 | ERR2221363.contigs.RAST.CDS.2801 and ERR2221363.contigs.RAST.CDS.2802 | -
3OAR160: 3-oxoacyl-[acyl-carrier-protein] reductase (n-C16:0) | 3-Oxohexadecanoyl-[acyl-carrier protein] + proton + Nicotinamide adenine dinucleotide phosphate - reduced <-> R-3-hydroxypalmitoyl-[acyl-carrier protein] + Nicotinamide adenine dinucleotide phosphate | cytosol | 1.1.1.100 | ERR2221363.contigs.RAST.CDS.2054 or ERR2221363.contigs.RAST.CDS.579 or ERR2221363.contigs.RAST.CDS.2957 or ERR2221363.contigs.RAST.CDS.1362 or ERR2221363.contigs.RAST.CDS.1212 or ERR2221363.contigs.RAST.CDS.973 or ERR2221363.contigs.RAST.CDS.2646 or ERR2221363.contigs.RAST.CDS.2053 or ERR2221363.contigs.RAST.CDS.2815 or ERR2221363.contigs.RAST.CDS.938 | -
EAR14M15x: 14-methyl-trans-pentadec-2-enoyl-ACPNAD+ oxidoreductase (A-specific) | 14-methyl-trans-pentadec-2-enoyl-ACP + proton + Nicotinamide adenine dinucleotide - reduced -> 14-methyl-pentadecanoyl-ACP + Nicotinamide adenine dinucleotide | cytosol | 1.3.1.9 | ERR2221363.contigs.RAST.CDS.2826 | -
EAR160x: enoyl-[acyl-carrier-protein] reductase (NADH) (n-C16:0) | proton + Nicotinamide adenine dinucleotide - reduced + trans-Hexadec-2-enoyl-[acyl-carrier protein] -> Nicotinamide adenine dinucleotide + Palmitoyl-ACP (n-C16:0ACP) | cytosol | 1.3.1.9 | ERR2221363.contigs.RAST.CDS.2826 | -
3OAS180: 3-oxoacyl-[acyl-carrier-protein] synthase (n-C18:0) | proton + Malonyl-[acyl-carrier protein] + Palmitoyl-ACP (n-C16:0ACP) -> 3-Oxooctadecanoyl-[acyl-carrier protein] + acyl carrier protein + Carbon dioxide | cytosol | 2.3.1.41 | ERR2221363.contigs.RAST.CDS.2802 and ERR2221363.contigs.RAST.CDS.2801 | -
3OAR180: 3-oxoacyl-[acyl-carrier-protein] reductase (n-C18:0) | 3-Oxooctadecanoyl-[acyl-carrier protein] + proton + Nicotinamide adenine dinucleotide phosphate - reduced <-> (R)-3-Hydroxyoctadecanoyl-[acyl-carrier protein] + Nicotinamide adenine dinucleotide phosphate | cytosol | 1.1.1.100 | ERR2221363.contigs.RAST.CDS.1212 or ERR2221363.contigs.RAST.CDS.973 or ERR2221363.contigs.RAST.CDS.2646 or ERR2221363.contigs.RAST.CDS.2054 or ERR2221363.contigs.RAST.CDS.1362 or ERR2221363.contigs.RAST.CDS.2957 or ERR2221363.contigs.RAST.CDS.579 or ERR2221363.contigs.RAST.CDS.2815 or ERR2221363.contigs.RAST.CDS.938 or ERR2221363.contigs.RAST.CDS.2053 | -
EAR180x: enoyl-[acyl-carrier-protein] reductase (NADH) (n-C18:0) | proton + Nicotinamide adenine dinucleotide - reduced + trans-octadec-2-enoyl-[acyl-carrier protein] -> Nicotinamide adenine dinucleotide + Octadecanoyl-ACP (n-C18:0ACP) | cytosol | 1.3.1.9 | ERR2221363.contigs.RAST.CDS.2826 | -
EAR40x: enoyl-[acyl-carrier-protein] reductase (NADH) (n-C4:0) | But-2-enoyl-[acyl-carrier protein] + proton + Nicotinamide adenine dinucleotide - reduced -> Butyryl-ACP (n-C4:0ACP) + Nicotinamide adenine dinucleotide | cytosol | 1.3.1.9 | ERR2221363.contigs.RAST.CDS.2826 | -
3OAS60: 3-oxoacyl-[acyl-carrier-protein] synthase (n-C6:0) | Butyryl-ACP (n-C4:0ACP) + proton + Malonyl-[acyl-carrier protein] -> 3-Oxohexanoyl-[acyl-carrier protein] + acyl carrier protein + Carbon dioxide | cytosol | 2.3.1.41 | ERR2221363.contigs.RAST.CDS.2802 and ERR2221363.contigs.RAST.CDS.2801 | -
3OAR60: 3-oxoacyl-[acyl-carrier-protein] reductase (n-C6:0) | 3-Oxohexanoyl-[acyl-carrier protein] + proton + Nicotinamide adenine dinucleotide phosphate - reduced <-> (R)-3-Hydroxyhexanoyl-[acyl-carrier protein] + Nicotinamide adenine dinucleotide phosphate | cytosol | 1.1.1.100 | ERR2221363.contigs.RAST.CDS.2957 or ERR2221363.contigs.RAST.CDS.1362 or ERR2221363.contigs.RAST.CDS.579 or ERR2221363.contigs.RAST.CDS.2054 or ERR2221363.contigs.RAST.CDS.2646 or ERR2221363.contigs.RAST.CDS.1212 or ERR2221363.contigs.RAST.CDS.973 or ERR2221363.contigs.RAST.CDS.2053 or ERR2221363.contigs.RAST.CDS.938 or ERR2221363.contigs.RAST.CDS.2815 | -
EAR4M5x: 4-methyl-trans-pent-2-enoyl-ACPNAD+ oxidoreductase (A-specific) | 4-methyl-trans-pent-2-enoyl-ACP + proton + Nicotinamide adenine dinucleotide - reduced -> 4-methyl-pentanoyl-ACP + Nicotinamide adenine dinucleotide | cytosol | 1.3.1.9 | ERR2221363.contigs.RAST.CDS.2826 | -
3OAS4M5: 4-methyl-pentanoyl-ACPmalonyl-[acyl-carrier-protein] C-acyltransferase (decarboxylating) | 4-methyl-pentanoyl-ACP + proton + Malonyl-[acyl-carrier protein] -> 6-methyl-3-oxo-heptanoyl-ACP + acyl carrier protein + Carbon dioxide | cytosol | 2.3.1.41 | ERR2221363.contigs.RAST.CDS.2801 and ERR2221363.contigs.RAST.CDS.2802 | -
3OAR6M7: 6-methyl-3-oxo-heptanoyl-ACPNADP+ oxidoreductase | 6-methyl-3-oxo-heptanoyl-ACP + proton + Nicotinamide adenine dinucleotide phosphate - reduced <-> 6-methyl-3-hydroxy-heptanoyl-ACP + Nicotinamide adenine dinucleotide phosphate | cytosol | 1.1.1.100 | ERR2221363.contigs.RAST.CDS.2053 or ERR2221363.contigs.RAST.CDS.2815 or ERR2221363.contigs.RAST.CDS.938 or ERR2221363.contigs.RAST.CDS.2054 or ERR2221363.contigs.RAST.CDS.1362 or ERR2221363.contigs.RAST.CDS.2957 or ERR2221363.contigs.RAST.CDS.579 or ERR2221363.contigs.RAST.CDS.1212 or ERR2221363.contigs.RAST.CDS.973 or ERR2221363.contigs.RAST.CDS.2646 | -
EAR60x: enoyl-[acyl-carrier-protein] reductase (NADH) (n-C6:0) | proton + Nicotinamide adenine dinucleotide - reduced + trans-Hex-2-enoyl-[acyl-carrier protein] -> Hexanoyl-ACP (n-C6:0ACP) + Nicotinamide adenine dinucleotide | cytosol | 1.3.1.9 | ERR2221363.contigs.RAST.CDS.2826 | -
3OAS80: 3-oxoacyl-[acyl-carrier-protein] synthase (n-C8:0) | proton + Hexanoyl-ACP (n-C6:0ACP) + Malonyl-[acyl-carrier protein] -> 3-Oxooctanoyl-[acyl-carrier protein] + acyl carrier protein + Carbon dioxide | cytosol | 2.3.1.41 | ERR2221363.contigs.RAST.CDS.2801 and ERR2221363.contigs.RAST.CDS.2802 | -
3OAR80: 3-oxoacyl-[acyl-carrier-protein] reductase (n-C8:0) | 3-Oxooctanoyl-[acyl-carrier protein] + proton + Nicotinamide adenine dinucleotide phosphate - reduced <-> (R)-3-Hydroxyoctanoyl-[acyl-carrier protein] + Nicotinamide adenine dinucleotide phosphate | cytosol | 1.1.1.100 | ERR2221363.contigs.RAST.CDS.2646 or ERR2221363.contigs.RAST.CDS.973 or ERR2221363.contigs.RAST.CDS.1212 or ERR2221363.contigs.RAST.CDS.1362 or ERR2221363.contigs.RAST.CDS.2957 or ERR2221363.contigs.RAST.CDS.579 or ERR2221363.contigs.RAST.CDS.2054 or ERR2221363.contigs.RAST.CDS.938 or ERR2221363.contigs.RAST.CDS.2815 or ERR2221363.contigs.RAST.CDS.2053 | -
EAR6M7x: 6-methyl-trans-hept-2-enoyl-ACPNAD+ oxidoreductase (A-specific) | 6-methyl-trans-hept-2-enoyl-ACP + proton + Nicotinamide adenine dinucleotide - reduced -> 6-methyl-heptanoyl-ACP + Nicotinamide adenine dinucleotide | cytosol | 1.3.1.9 | ERR2221363.contigs.RAST.CDS.2826 | -
3OAS6M7: 6-methyl-heptanoyl-ACPmalonyl-[acyl-carrier-protein] C-acyltransferase (decarboxylating) | 6-methyl-heptanoyl-ACP + proton + Malonyl-[acyl-carrier protein] -> 8-methyl-3-oxo-nonanoyl-ACP + acyl carrier protein + Carbon dioxide | cytosol | 2.3.1.41 | ERR2221363.contigs.RAST.CDS.2802 and ERR2221363.contigs.RAST.CDS.2801 | -
3OAR8M9: 8-methyl-3-oxo-nonanoyl-ACPNADP+ oxidoreductase | 8-methyl-3-oxo-nonanoyl-ACP + proton + Nicotinamide adenine dinucleotide phosphate - reduced <-> 8-methyl-3-hydroxy-nonanoyl-ACP + Nicotinamide adenine dinucleotide phosphate | cytosol | 1.1.1.100 | ERR2221363.contigs.RAST.CDS.2646 or ERR2221363.contigs.RAST.CDS.1212 or ERR2221363.contigs.RAST.CDS.973 or ERR2221363.contigs.RAST.CDS.1362 or ERR2221363.contigs.RAST.CDS.2957 or ERR2221363.contigs.RAST.CDS.579 or ERR2221363.contigs.RAST.CDS.2054 or ERR2221363.contigs.RAST.CDS.938 or ERR2221363.contigs.RAST.CDS.2815 or ERR2221363.contigs.RAST.CDS.2053 | -
EAR80x: enoyl-[acyl-carrier-protein] reductase (NADH) (n-C8:0) | proton + Nicotinamide adenine dinucleotide - reduced + trans-Oct-2-enoyl-[acyl-carrier protein] -> Nicotinamide adenine dinucleotide + Octanoyl-ACP (n-C8:0ACP) | cytosol | 1.3.1.9 | ERR2221363.contigs.RAST.CDS.2826 | -
3OAS100: 3-oxoacyl-[acyl-carrier-protein] synthase (n-C10:0) | proton + Malonyl-[acyl-carrier protein] + Octanoyl-ACP (n-C8:0ACP) -> 3-Oxodecanoyl-[acyl-carrier protein] + acyl carrier protein + Carbon dioxide | cytosol | 2.3.1.41 | ERR2221363.contigs.RAST.CDS.2801 and ERR2221363.contigs.RAST.CDS.2802 | -
3OAR100: 3-oxoacyl-[acyl-carrier-protein] reductase (n-C10:0) | 3-Oxodecanoyl-[acyl-carrier protein] + proton + Nicotinamide adenine dinucleotide phosphate - reduced <-> (R)-3-Hydroxydecanoyl-[acyl-carrier protein] + Nicotinamide adenine dinucleotide phosphate | cytosol | 1.1.1.100 | ERR2221363.contigs.RAST.CDS.2815 or ERR2221363.contigs.RAST.CDS.938 or ERR2221363.contigs.RAST.CDS.2053 or ERR2221363.contigs.RAST.CDS.1212 or ERR2221363.contigs.RAST.CDS.973 or ERR2221363.contigs.RAST.CDS.2646 or ERR2221363.contigs.RAST.CDS.2054 or ERR2221363.contigs.RAST.CDS.1362 or ERR2221363.contigs.RAST.CDS.2957 or ERR2221363.contigs.RAST.CDS.579 | -
EAR8M9x: 8-methyl-trans-non-2-enoyl-ACPNAD+ oxidoreductase (A-specific) | 8-methyl-trans-non-2-enoyl-ACP + proton + Nicotinamide adenine dinucleotide - reduced -> 8-methyl-nonanoyl-ACP + Nicotinamide adenine dinucleotide | cytosol | 1.3.1.9 | ERR2221363.contigs.RAST.CDS.2826 | -
3OAS8M9: 8-methyl-nonanoyl-ACPmalonyl-[acyl-carrier-protein] C-acyltransferase (decarboxylating) | 8-methyl-nonanoyl-ACP + proton + Malonyl-[acyl-carrier protein] -> 10-methyl-3-oxo-undecanoyl-ACP + acyl carrier protein + Carbon dioxide | cytosol | 2.3.1.41 | ERR2221363.contigs.RAST.CDS.2801 and ERR2221363.contigs.RAST.CDS.2802 | -
3OAR10M11: 10-methyl-3-oxo-undecanoyl-ACPNADP+ oxidoreductase | 10-methyl-3-oxo-undecanoyl-ACP + proton + Nicotinamide adenine dinucleotide phosphate - reduced <-> 10-methyl-3-hydroxy-undecanoyl-ACP + Nicotinamide adenine dinucleotide phosphate | cytosol | 1.1.1.100 | ERR2221363.contigs.RAST.CDS.2646 or ERR2221363.contigs.RAST.CDS.1212 or ERR2221363.contigs.RAST.CDS.973 or ERR2221363.contigs.RAST.CDS.2957 or ERR2221363.contigs.RAST.CDS.1362 or ERR2221363.contigs.RAST.CDS.579 or ERR2221363.contigs.RAST.CDS.2054 or ERR2221363.contigs.RAST.CDS.938 or ERR2221363.contigs.RAST.CDS.2815 or ERR2221363.contigs.RAST.CDS.2053 | -
ECOAH12: 3-hydroxyacyl-CoA dehydratase (3-hydroxyisobutyryl-CoA) | 2-Methylprop-2-enoyl-CoA + Water -> (S)-3-Hydroxyisobutyryl-CoA | cytosol | 4.2.1.17 | ERR2221363.contigs.RAST.CDS.1930 or ERR2221363.contigs.RAST.CDS.2162 | -
ECOAH9: 2-Methylprop-2-enoyl-CoA (2-Methylbut-2-enoyl-CoA) | 2-methylcrotonoyl-CoA(4-) + Water <-> (2S,3S)-3-hydroxy-2-methylbutanoyl-CoA(4-) | cytosol | 4.2.1.17 | (ERR2221363.contigs.RAST.CDS.2162 or ERR2221363.contigs.RAST.CDS.1930) or ERR2221363.contigs.RAST.CDS.2516 | -
HACD9: 3-hydroxyacyl-CoA dehydrogenase (2-Methylacetoacetyl-CoA) | (2S,3S)-3-hydroxy-2-methylbutanoyl-CoA(4-) + Nicotinamide adenine dinucleotide <-> 2-methylacetoacetyl-CoA(4-) + proton + Nicotinamide adenine dinucleotide - reduced | cytosol | 1.1.1.35 | (ERR2221363.contigs.RAST.CDS.2516 or ERR2221363.contigs.RAST.CDS.2160) and ERR2221363.contigs.RAST.CDS.2516 | -
FACOAL140i: Fatty-Acid- Coenzyme A Ligase (Tetradecanoate) | ATP + Coenzyme A + tetradecanoate (n-C14:0) -> AMP + Diphosphate + Tetradecanoyl-CoA (n-C14:0CoA) | cytosol | 6.2.1.3 | ERR2221363.contigs.RAST.CDS.1905 or ERR2221363.contigs.RAST.CDS.2700 | -
FACOAL160i: C160 Fatty Acid Activation | ATP + Coenzyme A + Hexadecanoate (n-C16:0) -> AMP + Palmitoyl-CoA (n-C16:0CoA) + Diphosphate | cytosol | 6.2.1.3 | ERR2221363.contigs.RAST.CDS.1905 or ERR2221363.contigs.RAST.CDS.2700 | -
FACOAL161: Fatty-Acid- Coenzyme A Ligase (Hexadecenoate) | ATP + Coenzyme A + Hexadecenoate (n-C16:1) <-> AMP + Hexadecenoyl-CoA (n-C16:1CoA) + Diphosphate | cytosol | - | ERR2221363.contigs.RAST.CDS.1905 or ERR2221363.contigs.RAST.CDS.2700 | -
FACOAL180i: C180 Fatty Acid Activation | ATP + Coenzyme A + octadecanoate (n-C18:0) -> AMP + Diphosphate + Stearoyl-CoA (n-C18:0CoA) | cytosol | 6.2.1.3 | ERR2221363.contigs.RAST.CDS.2700 or ERR2221363.contigs.RAST.CDS.1905 | -
FACOAL181i: C181 Fatty Acid Activation | ATP + Coenzyme A + octadecenoate (n-C18:1) -> AMP + Octadecenoyl-CoA (n-C18:1CoA) + Diphosphate | cytosol | 6.2.1.3 | ERR2221363.contigs.RAST.CDS.1905 or ERR2221363.contigs.RAST.CDS.2700 | -
FACOALAI15: fatty-acid--CoA ligase (ANTEISO15) | ATP + Coenzyme A + Fatty acid (Anteiso-C15:0) <-> fa4coa,Anteiso-C15:0 CoA Anteisopentadecanoyl-CoA + AMP + Diphosphate | cytosol | 6.2.1.3 | ERR2221363.contigs.RAST.CDS.1905 or ERR2221363.contigs.RAST.CDS.2700 | -
FACOALAI17: fatty-acid--CoA ligase (ANTEISO17) | ATP + Coenzyme A + Fatty acid (Anteiso-C17:0) <-> fa12coa,Anteiso-C17:0 CoA Anteisoheptadecanoyl-CoA + AMP + Diphosphate | cytosol | 6.2.1.3 | ERR2221363.contigs.RAST.CDS.2700 or ERR2221363.contigs.RAST.CDS.1905 | -
FACOALI14: fatty-acid--CoA ligase (ISO14) | ATP + Coenzyme A + Fatty acid (Iso-C14:0) <-> AMP + fa1coa,Iso-C14:0 CoA Isotetradecanoyl-CoA + Diphosphate | cytosol | 6.2.1.3 | ERR2221363.contigs.RAST.CDS.1905 or ERR2221363.contigs.RAST.CDS.2700 | -
FACOALI15: fatty-acid--CoA ligase (ISO15) | ATP + Coenzyme A + Fatty acid (Iso-C15:0) <-> AMP + fa3coa,Iso-C15:0 CoA Isopentadecanoyl-CoA + Diphosphate | cytosol | 6.2.1.3 | ERR2221363.contigs.RAST.CDS.1905 or ERR2221363.contigs.RAST.CDS.2700 | -
FACOALI16: fatty-acid--CoA ligase (ISO16) | ATP + Coenzyme A + Fatty acid (iso-C16:0) <-> AMP + fa6coa,Iso-C16:0 CoA Isohexadecanoyl-CoA + Diphosphate | cytosol | 6.2.1.3 | ERR2221363.contigs.RAST.CDS.1905 or ERR2221363.contigs.RAST.CDS.2700 | -
FACOALI17: fatty-acid--CoA ligase (ISO17) | ATP + Coenzyme A + Fatty acid (Iso-C17:0) <-> AMP + fa11coa, Iso-C17:0 CoA Isoheptadecanoyl-CoA + Diphosphate | cytosol | 6.2.1.3 | ERR2221363.contigs.RAST.CDS.1905 or ERR2221363.contigs.RAST.CDS.2700 | -
HACD1: 3-hydroxyacyl-CoA dehydrogenase (acetoacetyl-CoA) | Acetoacetyl-CoA + proton + Nicotinamide adenine dinucleotide - reduced <-> (S)-3-hydroxybutanoyl-CoA(4-) + Nicotinamide adenine dinucleotide | cytosol | 1.1.1.35 | ERR2221363.contigs.RAST.CDS.2516 and (ERR2221363.contigs.RAST.CDS.2516 or ERR2221363.contigs.RAST.CDS.2160) | -
ECOAH1: 3-hydroxyacyl-CoA dehydratase (3-hydroxybutanoyl-CoA) | (S)-3-hydroxybutanoyl-CoA(4-) <-> crotonoyl-CoA(4-) + Water | cytosol | 4.2.1.17 | ERR2221363.contigs.RAST.CDS.1930 or ERR2221363.contigs.RAST.CDS.2162 | -
HACD2: 3-hydroxyacyl-CoA dehydrogenase (3-oxohexanoyl-CoA) | 3-Oxohexanoyl-CoA + proton + Nicotinamide adenine dinucleotide - reduced <-> (S)-3-Hydroxyhexanoyl-CoA + Nicotinamide adenine dinucleotide | cytosol | 1.1.1.35 | (ERR2221363.contigs.RAST.CDS.2160 or ERR2221363.contigs.RAST.CDS.2516) and ERR2221363.contigs.RAST.CDS.2516 | -
HACD3: 3-hydroxyacyl-CoA dehydrogenase (3-oxooctanoyl-CoA) | 3-Oxooctanoyl-CoA + proton + Nicotinamide adenine dinucleotide - reduced <-> (S)-3-Hydroxyoctanoyl-CoA + Nicotinamide adenine dinucleotide | cytosol | 1.1.1.35 | (ERR2221363.contigs.RAST.CDS.2516 or ERR2221363.contigs.RAST.CDS.2160) and ERR2221363.contigs.RAST.CDS.2516 | -
ECOAH3: 3-hydroxyacyl-CoA dehydratase (3-hydroxyoctanoyl-CoA) | (S)-3-Hydroxyoctanoyl-CoA <-> Water + trans-Oct-2-enoyl-CoA | cytosol | 4.2.1.17 | ERR2221363.contigs.RAST.CDS.2162 or ERR2221363.contigs.RAST.CDS.1930 | -
HACD4: 3-hydroxyacyl-CoA dehydrogenase (3-oxodecanoyl-CoA) | 3-Oxodecanoyl-CoA + proton + Nicotinamide adenine dinucleotide - reduced <-> (S)-3-Hydroxydecanoyl-CoA + Nicotinamide adenine dinucleotide | cytosol | 1.1.1.35 | (ERR2221363.contigs.RAST.CDS.2516 or ERR2221363.contigs.RAST.CDS.2160) and ERR2221363.contigs.RAST.CDS.2516 | -
ECOAH4: 3-hydroxyacyl-CoA dehydratase (3-hydroxydecanoyl-CoA) | (S)-3-Hydroxydecanoyl-CoA <-> trans-Dec-2-enoyl-CoA + Water | cytosol | 4.2.1.17 | ERR2221363.contigs.RAST.CDS.1930 or ERR2221363.contigs.RAST.CDS.2162 | -
HACD5: 3-hydroxyacyl-CoA dehydrogenase (3-oxododecanoyl-CoA) | 3-Oxododecanoyl-CoA + proton + Nicotinamide adenine dinucleotide - reduced <-> (S)-3-Hydroxydodecanoyl-CoA + Nicotinamide adenine dinucleotide | cytosol | 1.1.1.35 | ERR2221363.contigs.RAST.CDS.2516 and (ERR2221363.contigs.RAST.CDS.2516 or ERR2221363.contigs.RAST.CDS.2160) | -
ECOAH5: 3-hydroxyacyl-CoA dehydratase (3-hydroxydodecanoyl-CoA) | (S)-3-Hydroxydodecanoyl-CoA <-> trans-Dodec-2-enoyl-CoA + Water | cytosol | 4.2.1.17 | ERR2221363.contigs.RAST.CDS.2162 or ERR2221363.contigs.RAST.CDS.1930 | -
HACD6: 3-hydroxyacyl-CoA dehydrogenase (3-oxotetradecanoyl-CoA) | 3-Oxotetradecanoyl-CoA + proton + Nicotinamide adenine dinucleotide - reduced <-> (S)-3-Hydroxytetradecanoyl-CoA + Nicotinamide adenine dinucleotide | cytosol | 1.1.1.35 | (ERR2221363.contigs.RAST.CDS.2516 or ERR2221363.contigs.RAST.CDS.2160) and ERR2221363.contigs.RAST.CDS.2516 | -
ECOAH6: 3-hydroxyacyl-CoA dehydratase (3-hydroxytetradecanoyl-CoA) | (S)-3-Hydroxytetradecanoyl-CoA <-> Water + trans-Tetradec-2-enoyl-CoA | cytosol | 4.2.1.17 | ERR2221363.contigs.RAST.CDS.1930 or ERR2221363.contigs.RAST.CDS.2162 | -
HACD7: 3-hydroxyacyl-CoA dehydrogenase (3-oxohexadecanoyl-CoA) | 3-oxopalmitoyl-CoA(4-) + proton + Nicotinamide adenine dinucleotide - reduced <-> (S)-3-Hydroxyhexadecanoyl-CoA + Nicotinamide adenine dinucleotide | cytosol | 1.1.1.35 | (ERR2221363.contigs.RAST.CDS.2516 or ERR2221363.contigs.RAST.CDS.2160) and ERR2221363.contigs.RAST.CDS.2516 | -
ECOAH7: 3-hydroxyacyl-CoA dehydratase (3-hydroxyhexadecanoyl-CoA) | (S)-3-Hydroxyhexadecanoyl-CoA <-> Water + trans-Hexadec-2-enoyl-CoA | cytosol | 4.2.1.17 | ERR2221363.contigs.RAST.CDS.2162 or ERR2221363.contigs.RAST.CDS.1930 | -
HADPCOADH3: 3-hydroxyadipyl-CoA dehydrogenase (NADH) | (3S)-3-Hydroxyadipyl-CoA + Nicotinamide adenine dinucleotide -> proton + Nicotinamide adenine dinucleotide - reduced + 3-Oxoadipyl-CoA | cytosol | 1.1.1.35 | ERR2221363.contigs.RAST.CDS.2516 and (ERR2221363.contigs.RAST.CDS.2160 or ERR2221363.contigs.RAST.CDS.2516) | -
KAS14: beta-ketoacyl-ACP synthase | Acetyl-ACP + proton + Malonyl-[acyl-carrier protein] -> acyl carrier protein + Acetoacetyl-ACP + Carbon dioxide | cytosol | 2.3.1.41 | ERR2221363.contigs.RAST.CDS.2802 and ERR2221363.contigs.RAST.CDS.2801 | -
3OAR40: 3-oxoacyl-[acyl-carrier-protein] reductase (n-C4:0) | Acetoacetyl-ACP + proton + Nicotinamide adenine dinucleotide phosphate - reduced <-> (3R)-3-Hydroxyacyl-[acyl-carrier protein] + Nicotinamide adenine dinucleotide phosphate | cytosol | 1.1.1.100 | ERR2221363.contigs.RAST.CDS.579 or ERR2221363.contigs.RAST.CDS.2957 or ERR2221363.contigs.RAST.CDS.1362 or ERR2221363.contigs.RAST.CDS.2054 or ERR2221363.contigs.RAST.CDS.2646 or ERR2221363.contigs.RAST.CDS.1212 or ERR2221363.contigs.RAST.CDS.973 or ERR2221363.contigs.RAST.CDS.2053 or ERR2221363.contigs.RAST.CDS.938 or ERR2221363.contigs.RAST.CDS.2815 | -